# Ralstonia solanacearum SEPPX05

Carbohydrate-active enzymes of this genome, by CAZy family (locus or protein name [GenBank protein]).
Taxonomy ID: 305
Lineage: cellular organisms; Bacteria; Pseudomonadati; Pseudomonadota; Betaproteobacteria; Burkholderiales; Burkholderiaceae; Ralstonia; species complex; Ralstonia solanacearum
Glycoside Hydrolases (GH) in 48 proteins; GlycosylTransferases (GT) in 34 proteins; Polysaccharide Lyases (PL) in 2 proteins; Carbohydrate Esterases (CE) in 6 proteins; Carbohydrate-Binding Modules (CBM) in 12 proteins

GH3
  RSSE_c2079 [ARU22493.1]
  RSSE_c2325 [ARU22737.1]
GH5
  RSSE_p0069 [ARU24270.1]
GH13
  RSSE_p1575 [ARU25755.1]
  RSSE_p1570 [ARU25750.1]
GH15
  RSSE_c2861 [ARU23254.1]
GH18+CBM5
  RSSE_p1534 [ARU25715.1]
GH23
  RSSE_c3183 [ARU23567.1]
  RSSE_c3359 [ARU23740.1]
  RSSE_c2234 [ARU22646.1]
  RSSE_c1320 [ARU21741.1]
  RSSE_c3270 [ARU23653.1]
  RSSE_c2012 [ARU22427.1]
  RSSE_c0209 (UbiX) [ARU20655.1]
  RSSE_c3564 [ARU23942.1]
GH23+CBM50
  RSSE_c3232 [ARU23615.1]
GH24
  RSSE_c0894 (fragment) [ARU21317.1]
  RSSE_c1189 (KdsC) [ARU21610.1]
  RSSE_c3361 [ARU23742.1]
GH28
  RSSE_p1214 [ARU25397.1]
  RSSE_p1262 [ARU25445.1]
  RSSE_c2991 [ARU23384.1]
GH32
  RSSE_p0966 [ARU25151.1]
GH37
  RSSE_p1532 [ARU25713.1]
GH73
  RSSE_p1440 [ARU25623.1]
GH77
  RSSE_p1574 [ARU25754.1]
GH102
  RSSE_c0276 (AroB) [ARU20716.1]
GH103
  RSSE_c2178 (GuaA) [ARU22591.1]
  RSSE_p1015 (TsR) [ARU25200.1]
GH104
  RSSE_c0626 [ARU21058.1]
  RSSE_c2665 [ARU23068.1]
GH135
  RSSE_p0168 [ARU24369.1]
GH166+CE21
  RSSE_c3548 [ARU23926.1]
  RSSE_c0839 [ARU21262.1]
GH186
  RSSE_c0755 [ARU21179.1]
  RSSE_c0310 [ARU20750.1]
  RSSE_p1548 [ARU25728.1]
GH191
  RSSE_c3517 [ARU23895.1]
GHnc
  RSSE_p0985 (LeuB) [ARU25170.1]
  RSSE_c0297 [ARU20737.1]
  RSSE_p1253 [ARU25436.1]
  RSSE_c2967 [ARU23360.1]
GHnc+GH13
  RSSE_p1569 [ARU25749.1]
GT2
  RSSE_c2368 [ARU22776.1]
  RSSE_p1403 [ARU25586.1]
  RSSE_c0311 [ARU20751.1]
  RSSE_c0566 [ARU21000.1]
  RSSE_p1519 [ARU25700.1]
  RSSE_c1987 (CcoQ) [ARU22402.1]
  RSSE_c2367 (InT) [ARU22775.1]
  RSSE_p1424 [ARU25607.1]
  RSSE_c2366 [ARU22774.1]
  RSSE_c1989 [ARU22404.1]
  RSSE_c1694 (UpP) [ARU22112.1]
GT4
  RSSE_p0855 (GudP) [ARU25045.1]
  RSSE_c3543 [ARU23921.1]
  RSSE_p0859 [ARU25049.1]
  RSSE_c2508 [ARU22913.1]
GT5
  RSSE_p1568 [ARU25748.1]
GT9
  RSSE_p0559 [ARU24751.1]
  RSSE_c1993 [ARU22408.1]
  RSSE_c1840 [ARU22255.1]
GT19
  RSSE_c3085 [ARU23472.1]
GT20
  RSSE_p0657 [ARU24848.1]
  RSSE_p0744 [ARU24934.1]
GT28
  RSSE_c0239 [ARU20684.1]
GT30
  RSSE_c1994 (InfB) [ARU22409.1]
GT32
  RSSE_p1402 [ARU25585.1]
GT51
  RSSE_c0415 [ARU20854.1]
  RSSE_c0168 (MurE) [ARU20614.1]
GT83
  RSSE_p1062 [ARU25246.1]
  RSSE_c0563 [ARU20997.1]
GT104
  RSSE_c2327 [ARU22739.1]
GT119
  RSSE_c0240 [ARU20685.1]
  RSSE_c1351 [ARU21771.1]
GT121
  RSSE_c2365 [ARU22773.1]
GT122
  RSSE_c1988 [ARU22403.1]
PL3
  RSSE_c0167 (MraY) [ARU20613.1]
PLnc
  RSSE_p0858 [ARU25048.1]
CE4
  RSSE_c2469 [ARU22874.1]
CE4+GH153
  RSSE_p1520 [ARU25701.1]
CE8
  RSSE_p0050 [ARU24252.1]
CE11
  RSSE_c0232 [ARU20677.1]
CBM32
  RSSE_p1530 [ARU25711.1]
CBM32+CBM32
  RSSE_p1340 [ARU25523.1]
CBM48+GH13
  RSSE_p1573 [ARU25753.1]
  RSSE_p1571 [ARU25751.1]
  RSSE_p1572 [ARU25752.1]
CBM50
  RSSE_c1344 (FrmA) [ARU21764.1]
  RSSE_c2334 [ARU22743.1]
  RSSE_c2434 [ARU22840.1]
  RSSE_c2737 [ARU23133.1]
CBM63
  RSSE_c2129 [ARU22542.1]